MapMan bin: Protein biosynthesis > ribosome biogenesis > small ribosomal subunit (SSU) > SSU proteome > component uS5
Species: Oryza sativa Japonica Group
Database: MapMan bin assignment (MapMan store resource 541)
Identifier: 17.1.3.1.6
Parent bin: Protein biosynthesis > ribosome biogenesis > small ribosomal subunit (SSU) > SSU proteome

Genes assigned to this bin (2):
- LOC4342695 (small ribosomal subunit protein uS5x)
- LOC4334512 (small ribosomal subunit protein uS5x)
